Fructose and mannose metabolism - Staphylococcus massiliensis WGS1515
KEGG pathway smls00051
Organism: Staphylococcus massiliensis WGS1515
Genes are placed on KEGG's reference pathway by orthology. The organism may not use every step.
Only part of this genome's gene assignments is listed here.
Class: Metabolism > Carbohydrate metabolism

Reactions:
D-Fructose 6-phosphate => D-Fructose 1,6-bisphosphate. ATP + D-Fructose 6-phosphate <=> ADP + D-Fructose 1,6-bisphosphate (R00756, EC 2.7.1.11). Catalysed by 6-phosphofructokinase 1: pfkA (ACF3N8_07085).
D-Glyceraldehyde 3-phosphate <=> Glycerone phosphate (R01015, EC 5.3.1.1). Catalysed by triosephosphate isomerase (TIM): tpiA (ACF3N8_00045).
